Organism: Oryza meridionalis
Source: OmeridionalisCyc enzyme list, placed on PMN pathways by enzyme name (computationally predicted pathway/genome database)

Steps:
1. pyruvate + L-glutamate <=> L-alanine + 2-oxoglutarate (EC 2.6.1.2)
   no enzyme is linked to this step in the database
   follows step 3
2. L-alanine => L-alanine [out]
   no enzyme is linked to this step in the database
3. 2-oxoglutarate + L-alanine <=> L-glutamate + pyruvate (EC 2.6.1.2)
   no enzyme is linked to this step in the database
   follows step 1
4. pyruvate + phosphate + ATP <=> H+ + phosphoenolpyruvate + AMP + diphosphate (EC 2.7.9.1)
   enzyme: pyruvate phosphate dikinase, encoded by OMERI03G20180, OMERI05G13950
5. phosphoenolpyruvate => phosphoenolpyruvate [out]
   no enzyme is linked to this step in the database
6. phosphoenolpyruvate + hydrogen carbonate => phosphate + oxaloacetate (EC 4.1.1.31)
   enzyme: phosphoenolpyruvate carboxylase, encoded by OMERI01G12820, OMERI01G00210, OMERI08G10420, OMERI01G28630, OMERI09G04140
   follows step 4
7. oxaloacetate + L-glutamate <=> L-aspartate + 2-oxoglutarate (EC 2.6.1.1)
   enzyme: aspartate transaminase, encoded by OMERI06G18530, OMERI01G28800, OMERI01G35720, OMERI02G33950
   follows step 9
8. L-aspartate => L-aspartate [out]
   no enzyme is linked to this step in the database
9. L-aspartate + 2-oxoglutarate <=> L-glutamate + oxaloacetate (EC 2.6.1.1)
   no enzyme is linked to this step in the database
   follows step 7
10. H+ + NADPH + oxaloacetate <=> (S)-malate + NADP+ (EC 1.1.1.82)
   enzyme: malate dehydrogenase (NADP), encoded by OMERI06G09160, OMERI01G05990, OMERI01G27170, OMERI08G08970, OMERI02G26260, OMERI08G18570, OMERI05G05330
   follows step 6
11. (S)-malate => (S)-malate [out]
   no enzyme is linked to this step in the database
12. (S)-malate + NADP+ => pyruvate + CO2 + NADPH (EC 1.1.1.40)
   enzyme: malate dehydrogenase, encoded by OMERI06G09160, OMERI12G14990, OMERI01G22480, OMERI01G05990, OMERI07G19520, OMERI01G27170, OMERI08G08970, OMERI02G26260, OMERI08G13050, OMERI03G33020, OMERI08G18570, OMERI01G33060, OMERI04G17340, OMERI10G10110, OMERI10G11610, OMERI05G05330
   follows step 10
13. oxaloacetate + ATP <=> CO2 + phosphoenolpyruvate + ADP (EC 4.1.1.49)
   enzyme: phosphoenolpyruvate carboxykinase (ATP), encoded by OMERI03G10310, OMERI02G34560
   follows step 9, 6
14. CO2 + H2O <=> hydrogen carbonate + H+ (EC 4.2.1.1)
   enzyme: carbonic anhydrase, encoded by OMERI01G22180, OMERI06G24080, OMERI02G19070, OMERI03G27450, OMERI08G12500, OMERI09G09990, OMERI04G10480, OMERI11G03160
   follows step 12

Genes (37): OMERI03G20180, OMERI05G13950, OMERI01G12820, OMERI01G00210, OMERI08G10420, OMERI01G28630, OMERI09G04140, OMERI06G18530, OMERI01G28800, OMERI01G35720, OMERI02G33950, OMERI06G09160, OMERI01G05990, OMERI01G27170, OMERI08G08970, OMERI02G26260, OMERI08G18570, OMERI05G05330, OMERI12G14990, OMERI01G22480, OMERI07G19520, OMERI08G13050, OMERI03G33020, OMERI01G33060, OMERI04G17340, OMERI10G10110, OMERI10G11610, OMERI03G10310, OMERI02G34560, OMERI01G22180, OMERI06G24080, OMERI02G19070, OMERI03G27450, OMERI08G12500, OMERI09G09990, OMERI04G10480, OMERI11G03160

This is the pathway C4 photosynthetic carbon assimilation cycle, PEPCK type

Identifier: PWY-7117
Synonyms: C4 photosynthesis, PEPCK type
Pathway class: Photosynthesis
Expected taxonomic range: Magnoliopsida; Poaceae
Expected taxonomic range: Poaceae
References: PMID 17337522, 8215437, 20188622

Summary (from the reference record of this pathway):
RUBISCO (ribulose bisphosphate carboxylase/oxygenase) has both carboxylase (photosynthetic CO2 fixation) and oxygenase (photorespiration) activities. The carboxylase activity requires high CO2/O2 ratio to fix CO2, whereas the oxygenase activity acts at a decreased CO2/O2 ratio. At the time when RUBISCO first evolved, atmospheric CO2 concentration was very high and favored its carboxylase activity. However, later in evolution, atmospheric O2 began to rise and RUBISCO's oxygenase activity increased while carboxylase activity decreased. At current CO2 levels, photorespiration can reduce photosynthesis by more than 40%. C4 plants have evolved to respond to lowered CO2 level. The C4 photosynthetic carbon assimilation cycle depends on a specific Kranz anatomy to transport CO2 from the mesophyll cells to bundle sheath cells via C4 acids. Once inside the bundle sheath cells, CO2 is released from the C4 acids and thus generates a much higher concentration of CO2 to achieve a suppression of photorespiration and maximization of photosynthesis. There are at least three variations of the C4 photosynthetic carbon assimilation cycle in plants, namely the NADP-ME, NAD-ME, or PEPCK type. The major difference between the NADP- and NAD-ME types is the cosubstrate (NADP v.s. NAD) used by the malic enzyme that releases CO2 from malate. The PEPCK type employs a phosphoenolpyruvate carboxykinase to release CO2 from the C4 acid oxaloacetate (OAA). Depicted here is the PEPCK (phosphoenolpyruvate carboxykinase) variant. Note that the pathway spans two cell types, mesophyll and bundle sheath. The initial CO2 fixation occurs in the mesophyll cells in the form of OAA which is subsequently converted to aspartate. Aspartate enters the bundle sheath cells and is converted to back to OAA. Inside the bundle sheathe cells CO2 is released from OAA by PEPCK. Pyruvate reenters the mesophyll cells and replenishes phosphoenolpyruvate. While not all OAAs initially formed in the mesophyll cells following carbon fixation are converted to aspartate. Some are converted to malate. Malate enters the bundle sheath cells and releases CO2 by a malic enzyme, similar to the NAD-ME C4 pathway. The major reason for a NAD-ME portion of C4 pathway in the PEPCK type is to provide NADH in the bundle sheath cells [PMID 20188622]. NADH can be used for the production of ATP that is required to drive the PEPCK reaction.
